One subsystem of EMBL GEMs Nevskia soli DSM 19509, a genome-scale metabolic model of Nevskia soli DSM 19509: 23 reactions and 22 genes.
The model file names no subsystems; reactions are grouped by the subsystem or pathway that their identifiers have in BiGG, VMH, KEGG or MetaCyc, so a group may be only a fragment of its pathway.

- L-Aspartate + GTP + IMP => N6-(1,2-Dicarboxyethyl)-AMP + GDP + 2 H+ + Phosphate in the cytosol. Adenylosuccinate synthase (EC 6.3.4.4), encoded by WP_029918836.1.
- N6-(1,2-Dicarboxyethyl)-AMP <=> AMP + Fumarate in the cytosol. Adenylsuccinate lyase (EC 4.3.2.2), encoded by WP_029918596.1.
- (S)-2-[5-Amino-1-(5-phospho-D-ribosyl)imidazole-4-carboxamido]succinate <=> 5-Amino-1-(5-Phospho-D-ribosyl)imidazole-4-carboxamide + Fumarate in the cytosol. Adenylosuccinate lyase (EC 4.3.2.2), encoded by WP_029918596.1.
- 10-Formyltetrahydrofolate + 5-Amino-1-(5-Phospho-D-ribosyl)imidazole-4-carboxamide <=> 5-Formamido-1-(5-phospho-D-ribosyl)imidazole-4-carboxamide + 5,6,7,8-Tetrahydrofolate in the cytosol. Phosphoribosylaminoimidazolecarboxamide formyltransferase (EC 2.1.2.3), encoded by WP_029919304.1.
- H2O + IMP <=> 5-Formamido-1-(5-phospho-D-ribosyl)imidazole-4-carboxamide in the cytosol. IMP cyclohydrolase (EC 3.5.4.10), encoded by WP_029919304.1.
- 10-Formyltetrahydrofolate + N1-(5-Phospho-D-ribosyl)glycinamide <=> N2-Formyl-N1-(5-phospho-D-ribosyl)glycinamide + H+ + 5,6,7,8-Tetrahydrofolate in the cytosol. Phosphoribosylglycinamide formyltransferase (EC 2.1.2.2), encoded by WP_029919621.1.
- ATP + N2-Formyl-N1-(5-phospho-D-ribosyl)glycinamide + L-Glutamine + H2O => ADP + 2-(Formamido)-N1-(5-phospho-D-ribosyl)acetamidine + L-Glutamate + H+ + Phosphate in the cytosol. Phosphoribosylformylglycinamidine synthase (EC 6.3.5.3), encoded by WP_029922481.1.
- ATP + 2-(Formamido)-N1-(5-phospho-D-ribosyl)acetamidine => ADP + 5-amino-1-(5-phospho-D-ribosyl)imidazole + 2 H+ + Phosphate in the cytosol. Phosphoribosylaminoimidazole synthase (EC 6.3.3.1), encoded by WP_029919622.1.
- L-Aspartate + Carbamoyl phosphate => N-Carbamoyl-L-aspartate + H+ + Phosphate in the cytosol. Aspartate carbamoyltransferase (EC 2.1.3.2), encoded by WP_029920762.1.
- (S)-Dihydroorotate + H2O <=> N-Carbamoyl-L-aspartate + H+ in the cytosol. Dihydroorotase (EC 3.5.2.3), encoded by WP_029920761.1 or WP_029920792.1 or WP_036515777.1.
- ATP + L-Glutamine + H2O + UTP => ADP + CTP + L-Glutamate + 2 H+ + Phosphate in the cytosol. CTP synthase (glutamine) (EC 6.3.4.2), encoded by WP_029920674.1.
- (S)-Dihydroorotate + Ubiquinone-8 => Orotate + Ubiquinol-8 in the cytosol. Dihydoorotic acid dehydrogenase (quinone8), encoded by WP_029923225.1.
- Orotidine 5'-phosphate + Diphosphate <=> Orotate + 5-Phospho-alpha-D-ribose 1-diphosphate in the cytosol. Orotate phosphoribosyltransferase (EC 2.4.2.10), encoded by WP_029919259.1.
- L-Glutamine + H2O + 5-Phospho-alpha-D-ribose 1-diphosphate => L-Glutamate + Diphosphate + 5-Phospho-beta-D-ribosylamine in the cytosol. Glutamine phosphoribosyldiphosphate amidotransferase (EC 2.4.2.14), encoded by WP_029920585.1.
- ATP + Glycine + 5-Phospho-beta-D-ribosylamine <=> ADP + N1-(5-Phospho-D-ribosyl)glycinamide + H+ + Phosphate in the cytosol. Phosphoribosylglycinamide synthase (EC 6.3.4.13), encoded by WP_029922775.1.
- ATP + Formate + N1-(5-Phospho-D-ribosyl)glycinamide => ADP + N2-Formyl-N1-(5-phospho-D-ribosyl)glycinamide + H+ + Phosphate in the cytosol. GAR transformylase-T (EC 2.1.2.-), encoded by WP_029921309.1.
- (S)-Dihydroorotate + Menaquinone 8 => Menaquinol 8 + Orotate in the cytosol. Dihydroorotic acid (menaquinone-8), encoded by WP_029923225.1.
- (S)-Dihydroorotate + O2 => Hydrogen peroxide + Orotate in the cytosol. Dihydoorotic acid dehydrogenase  irreversible (EC 1.3.99.11), encoded by WP_029923225.1.
- H2O + IMP + NAD+ => H+ + NADH + Xanthosine 5'-phosphate in the cytosol. IMP dehydrogenase (EC 1.1.1.205), encoded by WP_029918891.1 or WP_029921739.1.
- ATP + Ammonium + Xanthosine 5'-phosphate => AMP + GMP + 2 H+ + Diphosphate in the cytosol. GMP synthase (EC 6.3.5.2), encoded by WP_029921016.1.
- ATP + L-Glutamine + H2O + Xanthosine 5'-phosphate => AMP + L-Glutamate + GMP + 2 H+ + Diphosphate in the cytosol. GMP synthase (EC 6.3.5.2), encoded by WP_029918892.1 or WP_029921016.1.
- H+ + Orotidine 5'-phosphate => CO2 + UMP in the cytosol. Orotidine-5'-phosphate decarboxylase (EC 4.1.1.23), encoded by WP_029919858.1.
- 5-amino-1-(5-phospho-D-ribosyl)imidazole-4-carboxylate + L-Aspartate + ATP => (S)-2-[5-Amino-1-(5-phospho-D-ribosyl)imidazole-4-carboxamido]succinate + ADP + H+ + Phosphate in the cytosol. Phosphoribosylaminoimidazolesuccinocarboxamide synthase (EC 6.3.2.6), encoded by WP_029921560.1.

Genes: WP_029918596.1, WP_029918836.1, WP_029919304.1, WP_029920762.1, WP_029920674.1, WP_029923225.1, WP_029920761.1, WP_029920792.1, WP_036515777.1, WP_029919621.1, WP_029921309.1, WP_029920585.1, WP_029921016.1, WP_029918892.1, WP_029918891.1, WP_029921739.1, WP_029919858.1, WP_029919259.1, WP_029922775.1, WP_029919622.1, WP_029921560.1, WP_029922481.1

Subsystem: Purine and Pyrimidine Biosynthesis